Autophagy - other - Solanum pennellii
KEGG pathway spen04136
Organism: Solanum pennellii (Eukaryotes > Plants > Eudicots > Nightshade family)
Projected from a reference pathway through KEGG orthologs, so not all of it need apply to this organism.
Class: Cellular Processes > Transport and catabolism

## Interactions and regulation (reference wiring, genes placed by orthology)
- Key: -> activation, -| inhibition, => induced expression, =| repressed expression, --- binding, -+- dissociation, ..> indirect effect, -/- lost interaction, ... state change.
- 107031079 [RAPTOR] --- 107002769 [MTOR]
- 107002769 [MTOR] --- 107015361 [MLST8]
- the complex of 107031079 [RAPTOR] + 107002769 [MTOR] + 107015361 [MLST8] -| the complex of 107031744 [ULK2] + 107015430 [ATG13]/107021158 [ATG13] + 107026207 [ATG11] + 107009286 [ATG101]/107010321 [ATG101] (phosphorylation)
- the complex of 107031079 [RAPTOR] + 107002769 [MTOR] + 107015361 [MLST8] -> 107008273 [IGBP1]
- 107008273 [IGBP1] -> 107007843 [PPP2C] group (107007843 [PPP2C], 107007911 [PPP2C], 107007929 [PPP2C], 107008086 [PPP2C], 107020883 [PPP2C])
- 107007843 [PPP2C] group -| the complex of 107031744 [ULK2] + 107015430 [ATG13]/107021158 [ATG13] + 107026207 [ATG11] + 107009286 [ATG101]/107010321 [ATG101] (dephosphorylation)
- 107031744 [ULK2] -> 107015430 [ATG13]/107021158 [ATG13]
- 107015430 [ATG13]/107021158 [ATG13] --- 107009286 [ATG101]/107010321 [ATG101]; 107026207 [ATG11]
- 107026207 [ATG11] --- 107009286 [ATG101]/107010321 [ATG101]
- 107018245 [PIK3C3] -> 1-Phosphatidyl-D-myo-inositol (phosphorylation)
- 107029577 [ATG10L] -> 107005460 [ATG12]
- 107010263 [ATG5] --- 107005460 [ATG12]
- 107015028 [ATG16L1] --- the complex of 107005460 [ATG12] + 107010263 [ATG5]
- the complex of 107015028 [ATG16L1] + 107005460 [ATG12] + 107010263 [ATG5] -> 107002399 [GABARAP] group (107002399 [GABARAP], 107011693 [GABARAP], 107012830 [GABARAP], 107024185 [GABARAP], 107026670 [GABARAP], 107028794 [GABARAP], 107032079 [GABARAP]) (indirect effect)
- the complex of 107015028 [ATG16L1] + 107005460 [ATG12] + 107010263 [ATG5] -> 107023701 [ATG3]
- 107023701 [ATG3] -> 107002399 [GABARAP] group
- 107007963 [ATG4] -> 107002399 [GABARAP] group
- 107007963 [ATG4] -| the complex of 107002399 [GABARAP] group + Phosphatidylethanolamine
- 107005159 [ATG7] -> 107005460 [ATG12]; 107002399 [GABARAP] group

## Genes
- 107031079: regulatory-associated protein of TOR 1 [K07204]
- 107002769: serine/threonine-protein kinase TOR isoform X1 [K07203; EC 2.7.11.1]
- 107015361: target of rapamycin complex subunit LST8-1 [K08266]
- 107031744: serine/threonine-protein kinase ATG1c isoform X1 [K08269; EC 2.7.11.1]
- 107015430: autophagy-related protein 13a [K08331]
- 107021158: autophagy-related protein 13a-like [K08331]
- 107009286: autophagy-related protein 101-like [K19730]
- 107010321: autophagy-related protein 101 isoform X2 [K19730]
- 107026207: autophagy-related protein 11 [K08330]
- 107008273: PP2A regulatory subunit TAP46 [K17606]
- 107007843: serine/threonine-protein phosphatase PP2A-5 catalytic subunit [K04382; EC 3.1.3.16]
- 107007911: serine/threonine-protein phosphatase PP2A catalytic subunit-like [K04382; EC 3.1.3.16]
- 107007929: serine/threonine-protein phosphatase PP2A catalytic subunit [K04382; EC 3.1.3.16]
- 107008086: serine/threonine-protein phosphatase PP2A-2 catalytic subunit [K04382; EC 3.1.3.16]
- 107020883: serine/threonine-protein phosphatase PP2A-2 catalytic subunit [K04382; EC 3.1.3.16]
- 107018266: autophagy-related protein 9 isoform X1 [K17907]
- 107007725: autophagy-related protein 2 [K17906]
- 107024325: autophagy-related protein 18b isoform X1 [K17908]
- 107020525: beclin-1-like protein [K08334]
- 107018245: phosphatidylinositol 3-kinase, root isoform isoform X2 [K00914; EC 2.7.1.137]
- 107017746: serine/threonine-protein kinase VPS15 isoform X1 [K08333; EC 2.7.11.1]
- 107005460: ubiquitin-like protein ATG12 [K08336]
- 107010263: autophagy protein 5 [K08339]
- 107015028: autophagy-related protein 16 isoform X1 [K17890]
- 107005159: ubiquitin-like modifier-activating enzyme atg7 [K08337]
- 107029577: ubiquitin-like-conjugating enzyme ATG10 [K17888]
- 107023701: autophagy-related protein 3 [K08343]
- 107002399: autophagy-related protein 8i [K08341]
- 107011693: autophagy-related protein 8C-like [K08341]
- 107012830: autophagy-related protein 8C-like isoform X1 [K08341]
- 107024185: autophagy-related protein 8C [K08341]
- 107026670: autophagy-related protein 8f isoform X1 [K08341]
- 107028794: autophagy-related protein 8f [K08341]
- 107032079: autophagy-related protein 8C [K08341]
- 107007963: cysteine protease ATG4 isoform X1 [K08342; EC 3.4.22.-]
